Organism: Pseudonocardia thermophila. Proteins placed by automatic annotation (unreviewed entries).

Sub-pathway: phosphatidylethanolamine from CDP-diacylglycerol
Step 2 of 2: phosphatidylserine decarboxylase (EC 4.1.1.65). Genes: psd (SAMN05443637_105119, A0A1M6RRB2)
  a 1,2-diacyl-sn-glycero-3-phospho-L-serine + H(+) = a 1,2-diacyl-sn-glycero-3-phosphoethanolamine + CO2 [RHEA:20828]

Pathway: phosphatidylethanolamine biosynthesis (phospholipid metabolism) in Pseudonocardia thermophila.
